Protein modification > acetylation > N-terminal acetylase (NatD)
Anthoceros agrestis, MapMan bin assignment (PLAZA 5.0)

Identifier: 18.2.4
Parent bin: Protein modification > acetylation

Genes assigned to this bin (1):
- AagrBONN_evm.TU.Sc2ySwM_228.1246
